Organism: Yokenella regensburgei W13, genome GCF_012109195.1 (Gammaproteobacteria); 7 of 9 orthologous groups of one pathway present.

- UbiC, Chorismate lyase (COG3161; EC 4.1.3.40): HEC60_RS19325 (WP_038252824.1, 165 aa)
- UbiA, 4-hydroxybenzoate polyprenyltransferase (COG0382; EC 2.5.1.39): HEC60_RS19330 (WP_038252821.1, 289 aa)
- UbiD, 3-polyprenyl-4-hydroxybenzoate decarboxylase catalytic subunit (COG0043; EC 4.1.1.98): HEC60_RS03610 (WP_167808753.1, 495 aa), HEC60_RS09290 (WP_040903683.1, 494 aa), HEC60_RS12825 (WP_006817356.1, 498 aa), HEC60_RS18940 (WP_167809768.1, 493 aa)
- UbiX, 3-polyprenyl-4-hydroxybenzoate decarboxylase partner subunit (COG0163; EC 2.5.1.129): HEC60_RS03615 (WP_167808754.1, 188 aa), HEC60_RS09295 (WP_167809181.1, 204 aa), HEC60_RS10945 (WP_038256391.1, 189 aa)
- UbiH, 2-polyprenyl-6-methoxyphenol hydroxylase (COG0654; EC 1.14.13.240): HEC60_RS00520 (WP_038254755.1, 391 aa), HEC60_RS05120 (WP_167808861.1, 401 aa), HEC60_RS14025 (WP_038255507.1, 400 aa), HEC60_RS14030 (WP_038255509.1, 388 aa)
- AarF, Probable protein kinase of UbiI (COG0661): HEC60_RS18910 (WP_006816586.1, 546 aa)
- UbiG, 2-polyprenyl-6-hydroxyphenol methylase (COG2227; EC 2.1.1.222): HEC60_RS01760 (WP_081874692.1, 253 aa), HEC60_RS10600 (WP_038256312.1, 242 aa), HEC60_RS20365 (WP_167809816.1, 192 aa)
Not found in this genome: COQ7 (COG2941), COQ4 (COG5031)

Pathway or system: Ubiquinone biosynthesis.
